Pathway: Arginine biosynthesis - Pendulispora albinea
KEGG pathway palj00220
Organism: Pendulispora albinea (Prokaryotes > Bacteria > Myxococcota > Pendulispora)
The steps and any description are KEGG's general ones. This genome's genes are matched to them by orthology.
Only part of this genome's gene assignments is listed here.
Class: Metabolism > Amino acid metabolism

Ornithine biosynthesis, mediated by LysW, glutamate => ornithine (module M00763, partly present):
Step 1: L-Glutamate => LysW-L-glutamate. Reaction R10929.
Step 2: LysW-L-glutamate => LysW-L-glutamyl 5-phosphate. LysW-L-glutamate + ATP <=> LysW-L-glutamyl 5-phosphate + ADP (R10930, EC 2.7.2.19). Catalysed by [amino group carrier protein]-L-2-aminoadipate/L-glutamate 6-kinase: LZC94_37055.
Step 3: LysW-L-glutamyl 5-phosphate => LysW-L-glutamate 5-semialdehyde. LysW-L-glutamyl 5-phosphate + NADPH + H+ <=> LysW-L-glutamate 5-semialdehyde + NADP+ + Orthophosphate (R10931, EC 1.2.1.106). Catalysed by [amino group carrier protein]-6-phospho-L-2-aminoadipate/5-phospho-L-glutamate reductase: argC (LZC94_26530), argC (LZC94_37060).
Step 4: LysW-L-glutamate 5-semialdehyde => LysW-L-ornithine. LysW-L-glutamate 5-semialdehyde + L-Glutamate <=> LysW-L-ornithine + 2-Oxoglutarate (R10932, EC 2.6.1.-). Catalysed by [amino-group carrier protein]-gamma-(L-lysyl/L-ornithyl)-L-glutamate aminotransferase: LZC94_04800.
Step 5: LysW-L-ornithine => L-Ornithine. LysW-L-ornithine + H2O <=> L-Ornithine + alpha-Aminoadipate carrier protein LysW (R10933, EC 3.5.1.132). Catalysed by [amino group carrier protein]-lysine/ornithine hydrolase: LZC94_37050.

Arginine biosynthesis, glutamate => acetylcitrulline => arginine (module M00845, partly present):
Step 1: L-Glutamate => N-Acetyl-L-glutamate. Reaction R00259.
Step 2: N-Acetyl-L-glutamate => N-Acetyl-L-glutamate 5-phosphate. Reaction R02649.
Step 3: N-Acetyl-L-glutamate 5-phosphate => N-Acetyl-L-glutamate 5-semialdehyde. N-Acetyl-L-glutamate 5-semialdehyde + Orthophosphate + NADP+ <=> N-Acetyl-L-glutamate 5-phosphate + NADPH + H+ (R03443, EC 1.2.1.38). Catalysed by N-acetyl-gamma-glutamyl-phosphate reductase: argC (LZC94_42240).
Step 4: N-Acetyl-L-glutamate 5-semialdehyde => N-Acetylornithine. Reaction R02283.
Step 5: N-Acetylornithine + Carbamoyl phosphate => N-Acetyl-L-citrulline. Reaction R07245.
Step 6: N-Acetyl-L-citrulline => L-Citrulline. N-Acetyl-L-citrulline + H2O <=> Acetate + L-Citrulline (R09107, EC 3.5.1.16). Catalysed by acetylornithine deacetylase: LZC94_32045.
Step 7: L-Citrulline + L-Aspartate => N-(L-Arginino)succinate. ATP + L-Citrulline + L-Aspartate <=> AMP + Diphosphate + N-(L-Arginino)succinate (R01954, EC 6.3.4.5). Catalysed by argininosuccinate synthase: argG (LZC94_03290).
Step 8: N-(L-Arginino)succinate => L-Arginine + Fumarate. N-(L-Arginino)succinate <=> Fumarate + L-Arginine (R01086, EC 4.3.2.1). Catalysed by argininosuccinate lyase: argH (LZC94_42225), argH (LZC94_47060).

Further reactions:
L-Glutamine => Carbamoyl phosphate. 2 ATP + L-Glutamine + HCO3- + H2O <=> 2 ADP + Orthophosphate + L-Glutamate + Carbamoyl phosphate (R00575, EC 6.3.5.5). Catalysed by carbamoyl-phosphate synthase large subunit: carB (LZC94_38740); carbamoyl-phosphate synthase small subunit: carA (LZC94_26285).
N-Acetylornithine => L-Ornithine. N-Acetylornithine + H2O <=> Acetate + L-Ornithine (R00669, EC 3.5.1.16). Catalysed by acetylornithine deacetylase: LZC94_32045.
L-Glutamine => Ammonia. L-Glutamine + H2O <=> L-Glutamate + Ammonia (R00256, EC 3.5.1.2, 6.3.5.5). Catalysed by carbamoyl-phosphate synthase large subunit: carB; carbamoyl-phosphate synthase small subunit: carA; phosphoribosylformylglycinamidine synthase subunit PurQ / glutaminase: purQ (LZC94_04740).
Urea => Ammonia + HCO3-. Urea + 2 H2O <=> HCO3- + 2 Ammonia (R13420, EC 3.5.1.5). Catalysed by urease subunit alpha: ureC (LZC94_27090); urease subunit gamma/beta: ureA (LZC94_17470).

Modules complete in this genome:
Ornithine biosynthesis, glutamate => ornithine (M00028)
